Lipid metabolism > fatty acid biosynthesis > citrate shuttle > ATP-dependent citrate lyase heterodimer > beta chain
Lactuca sativa, MapMan bin assignment (PLAZA 5.0)

Identifier: 5.1.1.2.2
Parent bin: Lipid metabolism > fatty acid biosynthesis > citrate shuttle > ATP-dependent citrate lyase heterodimer

Genes assigned to this bin (2):
- Lsat_1_v5_gn_6_116360
- Lsat_1_v5_gn_6_1580
